# Exopolysaccharide biosynthesis - Bdellovibrio bacteriovorus Tiberius
KEGG pathway bbat00543
Organism: Bdellovibrio bacteriovorus Tiberius (Prokaryotes > Bacteria > Bdellovibrionota > Bdellovibrio)
Genes are placed on KEGG's reference pathway by orthology. The organism may not use every step.
Class: Metabolism > Glycan biosynthesis and metabolism

Extracellular polysaccharides or exopolysaccharides (EPS) are diverse macromolecules synthesized by microorganisms and secreted into the surrounding environment. Major parts of biofilms for bacterial communities are formed by exopolysaccharides, such as colonic acid, alginate, Psl polysaccharide, poly-N-acetyl-glucosamine and vibrio polysaccharide. Other examples of EPSs include amylovoran and stewartan in plant-pathogenic bacteria, as well as industrially used xanthan.

## Genes
cysE (Bdt_3043): hypothetical protein [K00640; EC 2.3.1.30]
Bdt_2636: hypothetical protein [K19291; EC 2.4.1.33]
algI (Bdt_1657): alginate O-acetyltransferase complex protein AlgI [K19294]
